Protein lipoylation via exogenous pathway in Mus spicilegus

Class: Protein modification. Proteins placed by automatic annotation (unreviewed entries).

Sub-pathway: protein N(6)-(lipoyl)lysine from lipoate
Step 2 of 2: lipoyl amidotransferase (EC 2.3.1.200). Genes: ENSMSIG00000006485.1 (A0A8C6GK04)
  N(6)-[(R)-lipoyl]-L-lysyl-[glycine-cleavage complex H protein] + L-lysyl-[lipoyl-carrier protein] = L-lysyl-[glycine-cleavage complex H protein] + N(6)-[(R)-lipoyl]-L-lysyl-[lipoyl-carrier protein] [RHEA:16413]
  (R)-lipoyl-5'-AMP + L-lysyl-[lipoyl-carrier protein] = N(6)-[(R)-lipoyl]-L-lysyl-[lipoyl-carrier protein] + AMP + 2 H(+) [RHEA:20473]
